Peptidoglycan biosynthesis in Flavisolibacter ginsenosidimutans

Class: Cell wall biogenesis. Proteins placed by automatic annotation (unreviewed entries).

Member: D-alanine--D-alanine ligase (EC 6.3.2.4). Genes: ddl (FSB75_04660, A0A5B8UPC4)
  2 D-alanine + ATP = D-alanyl-D-alanine + ADP + phosphate + H(+) [RHEA:11224]
Member: UDP-N-acetylmuramate dehydrogenase (EC 1.3.1.98). Genes: murB (FSB75_04520, A0A5B8UFB4)
  UDP-N-acetyl-alpha-D-muramate + NADP(+) = UDP-N-acetyl-3-O-(1-carboxyvinyl)-alpha-D-glucosamine + NADPH + H(+) [RHEA:12248]
Member: glutamate racemase (EC 5.1.1.3). Genes: murI (FSB75_13975, A0A5B8UPL2)
  L-glutamate = D-glutamate [RHEA:12813]
Member: UDP-N-acetylmuramoyl-L-alanine--D-glutamate ligase (EC 6.3.2.9). Genes: murD (FSB75_09055, A0A5B8UHC0)
  UDP-N-acetyl-alpha-D-muramoyl-L-alanine + D-glutamate + ATP = UDP-N-acetyl-alpha-D-muramoyl-L-alanyl-D-glutamate + ADP + phosphate + H(+) [RHEA:16429]
Member: UDP-N-acetylglucosamine 1-carboxyvinyltransferase (EC 2.5.1.7). Genes: murA (FSB75_14085, A0A5B8ULQ0)
  phosphoenolpyruvate + UDP-N-acetyl-alpha-D-glucosamine = UDP-N-acetyl-3-O-(1-carboxyvinyl)-alpha-D-glucosamine + phosphate [RHEA:18681]
Member: UDP-N-acetylmuramate--L-alanine ligase (EC 6.3.2.8). Genes: murC (FSB75_09040, A0A5B8UH98)
  UDP-N-acetyl-alpha-D-muramate + L-alanine + ATP = UDP-N-acetyl-alpha-D-muramoyl-L-alanine + ADP + phosphate + H(+) [RHEA:23372]
Member: UDP-N-acetylmuramoyl-L-alanyl-D-glutamate--2,6-diaminopimelate ligase (EC 6.3.2.13). Genes: murE (FSB75_09065, A0A5B8UI46)
  UDP-N-acetyl-alpha-D-muramoyl-L-alanyl-D-glutamate + meso-2,6-diaminopimelate + ATP = UDP-N-acetyl-alpha-D-muramoyl-L-alanyl-gamma-D-glutamyl-meso-2,6-diaminopimelate + ADP + phosphate + H(+) [RHEA:23676]
Member: peptidoglycan glycosyltransferase (EC 2.4.99.28). Genes: mtgA (FSB75_15825, A0A5B8UKU7)
  [GlcNAc-(1->4)-Mur2Ac(oyl-L-Ala-gamma-D-Glu-L-Lys-D-Ala-D-Ala)](n)-di-trans,octa-cis-undecaprenyl diphosphate + beta-D-GlcNAc-(1->4)-Mur2Ac(oyl-L-Ala-gamma-D-Glu-L-Lys-D-Ala-D-Ala)-di-trans,octa-cis-undecaprenyl diphosphate = [GlcNAc-(1->4)-Mur2Ac(oyl-L-Ala-gamma-D-Glu-L-Lys-D-Ala-D-Ala)](n+1)-di-trans,octa-cis-undecaprenyl diphosphate + di-trans,octa-cis-undecaprenyl diphosphate + H(+) [RHEA:23708]
Member: UDP-N-acetylmuramoyl-tripeptide--D-alanyl-D-alanine ligase (EC 6.3.2.10). Genes: murF (FSB75_18925, A0A5B8UNU2)
  D-alanyl-D-alanine + UDP-N-acetyl-alpha-D-muramoyl-L-alanyl-gamma-D-glutamyl-meso-2,6-diaminopimelate + ATP = UDP-N-acetyl-alpha-D-muramoyl-L-alanyl-gamma-D-glutamyl-meso-2,6-diaminopimeloyl-D-alanyl-D-alanine + ADP + phosphate + H(+) [RHEA:28374]
Member: phospho-N-acetylmuramoyl-pentapeptide-transferase (EC 2.7.8.13). Genes: mraY (FSB75_09060, A0A5B8UJ49)
  UDP-N-acetyl-alpha-D-muramoyl-L-alanyl-gamma-D-glutamyl-meso-2,6-diaminopimeloyl-D-alanyl-D-alanine + di-trans,octa-cis-undecaprenyl phosphate = di-trans,octa-cis-undecaprenyl diphospho-N-acetyl-alpha-D-muramoyl-L-alanyl-D-glutamyl-meso-2,6-diaminopimeloyl-D-alanyl-D-alanine + UMP [RHEA:28386]
Member: undecaprenyldiphospho-muramoylpentapeptide beta-N-acetylglucosaminyltransferase (EC 2.4.1.227). Genes: murG (FSB75_09045, A0A5B8UHX3)
  di-trans,octa-cis-undecaprenyl diphospho-N-acetyl-alpha-D-muramoyl-L-alanyl-D-glutamyl-meso-2,6-diaminopimeloyl-D-alanyl-D-alanine + UDP-N-acetyl-alpha-D-glucosamine = di-trans,octa-cis-undecaprenyl diphospho-[N-acetyl-alpha-D-glucosaminyl-(1->4)]-N-acetyl-alpha-D-muramoyl-L-alanyl-D-glutamyl-meso-2,6-diaminopimeloyl-D-alanyl-D-alanine + UDP + H(+) [RHEA:31227]
Other members. Genes: FSB75_10940 (A0A5B8UI99), FSB75_13825 (A0A5B8UJP7), FSB75_13210 (A0A5B8ULD0), FSB75_14610 (A0A5B8ULZ9), FSB75_19045 (A0A5B8UNG6), FSB75_20775 (A0A5B8UQM8)
